Sulfoquinovose metabolism - Cronobacter muytjensii
KEGG pathway cmw00566
Organism: Cronobacter muytjensii (Prokaryotes > Bacteria > Enterobacteria > Cronobacter)
Derived from the reference map by orthology, which does not show that the pathway is active here.

[Sulfoquinovose degradation, sulfoglycolytic Embden-Meyerhof pathway, beta-sulfoquinovose => (S)-DHPS (module M01049, complete in this genome)]
(1) 6-Sulfo-beta-D-quinovose <=> 6-Deoxy-6-sulfo-D-fructose (R10765, EC 5.3.1.31). Catalysed by sulfoquinovose isomerase: AFK63_18735.
(2) 6-Deoxy-6-sulfo-D-fructose => 6-Deoxy-6-sulfo-D-fructose 1-phosphate. ATP + 6-Deoxy-6-sulfo-D-fructose <=> ADP + 6-Deoxy-6-sulfo-D-fructose 1-phosphate (R10970, EC 2.7.1.184). Catalysed by sulfofructose kinase: AFK63_18750.
(3) 6-Deoxy-6-sulfo-D-fructose 1-phosphate => (2S)-3-Sulfolactaldehyde. 6-Deoxy-6-sulfo-D-fructose 1-phosphate <=> Glycerone phosphate + (2S)-3-Sulfolactaldehyde (R10760, EC 4.1.2.57). Catalysed by sulfofructosephosphate aldolase: AFK63_18740.
(4) (2S)-3-Sulfolactaldehyde => (2S)-2,3-Dihydroxypropane-1-sulfonate. (2S)-2,3-Dihydroxypropane-1-sulfonate + NAD+ <=> (2S)-3-Sulfolactaldehyde + NADH + H+ (R10719, EC 1.1.1.373). Catalysed by 4-hydroxybutyrate dehydrogenase / sulfolactaldehyde 3-reductase: AFK63_18745.

[Further reactions]
* (2R)-3-Sulfolactate <=> 3-Sulfopyruvate. (2R)-3-Sulfolactate + NAD+ <=> 3-Sulfopyruvate + NADH + H+ (R07136, EC 1.1.1.37). Catalysed by malate dehydrogenase: AFK63_16635.

[Other genes on the map]
* AFK63_18730: alpha-xylosidase [K15922; EC 3.2.1.199]

[Modules complete in this genome]
* Sulfoquinovose degradation, sulfoglycolytic Embden-Meyerhof pathway, beta-sulfoquinovose => (S)-DHPS (M01049)
